Target: NOBOX
Organism: Homo sapiens
Evidence: text mining, prediction, high-throughput screens or automatic expansion of pathway diagrams; not curated as such by hand
Identifier: O60393
Protein name: Homeobox protein NOBOX

Text-mined or predicted regulation:
- CEBPG (CCAAT/enhancer-binding protein gamma) induces transcription of NOBOX [ExTRI; PMID 16720721]
- Transcription factors without a cited paper, each regulates transcription of NOBOX: CTCF, FOXA1, GATA3, TFAP2C [PAZAR, DoRothEA confidence D]